Organism: Stutzerimonas nosocomialis. Proteins placed by automatic annotation (unreviewed entries).

Sub-pathway: (S)-tetrahydrodipicolinate from L-aspartate
Step 1 of 4: aspartate kinase (EC 2.7.2.4). Genes: DN820_13300 (A0A5R9QD63)
  L-aspartate + ATP = 4-phospho-L-aspartate + ADP [RHEA:23776]
Step 2 of 4: aspartate-semialdehyde dehydrogenase (EC 1.2.1.11). Genes: asd (DN820_02855, A0A5R9QIX2)
  L-aspartate 4-semialdehyde + phosphate + NADP(+) = 4-phospho-L-aspartate + NADPH + H(+) [RHEA:24284]
Step 3 of 4: 4-hydroxy-tetrahydrodipicolinate synthase (EC 4.3.3.7). Genes: dapA (DN820_09165, A0A5R9QFX3)
  L-aspartate 4-semialdehyde + pyruvate = (2S,4S)-4-hydroxy-2,3,4,5-tetrahydrodipicolinate + H2O + H(+) [RHEA:34171]
Step 4 of 4: 4-hydroxy-tetrahydrodipicolinate reductase (EC 1.17.1.8). Genes: dapB (DN820_13945, A0A5R9QCN2)
  (S)-2,3,4,5-tetrahydrodipicolinate + NADP(+) + H2O = (2S,4S)-4-hydroxy-2,3,4,5-tetrahydrodipicolinate + NADPH + H(+) [RHEA:35331]
  (S)-2,3,4,5-tetrahydrodipicolinate + NAD(+) + H2O = (2S,4S)-4-hydroxy-2,3,4,5-tetrahydrodipicolinate + NADH + H(+) [RHEA:35323]

Sub-pathway: LL-2,6-diaminopimelate from (S)-tetrahydrodipicolinate (succinylase route)
Step 1 of 3: 2,3,4,5-tetrahydropyridine-2,6-dicarboxylate N-succinyltransferase (EC 2.3.1.117). Genes: dapD (DN820_07870, A0A5R9QFJ6)
  (S)-2,3,4,5-tetrahydrodipicolinate + succinyl-CoA + H2O = (S)-2-succinylamino-6-oxoheptanedioate + CoA [RHEA:17325]
Step 3 of 3: succinyl-diaminopimelate desuccinylase (EC 3.5.1.18). Genes: dapE (DN820_07850, A0A5R9QGG2)
  N-succinyl-(2S,6S)-2,6-diaminopimelate + H2O = (2S,6S)-2,6-diaminopimelate + succinate [RHEA:22608]

Sub-pathway: DL-2,6-diaminopimelate from LL-2,6-diaminopimelate
Step 1 of 1: diaminopimelate epimerase (EC 5.1.1.7). Genes: dapF (DN820_03020, A0A5R9QIB8)
  (2S,6S)-2,6-diaminopimelate = meso-2,6-diaminopimelate [RHEA:15393]

Sub-pathway: L-lysine from DL-2,6-diaminopimelate
Step 1 of 1: diaminopimelate decarboxylase (EC 4.1.1.20). Genes: lysA (DN820_03015, A0A5R9QHV4)
  meso-2,6-diaminopimelate + H(+) = L-lysine + CO2 [RHEA:15101]

Pathway: L-lysine biosynthesis via DAP pathway (amino-acid biosynthesis) in Stutzerimonas nosocomialis.
